Glycerophospholipid metabolism in Candidatus Methanobinarius endosymbioticus

Class: Membrane lipid metabolism. Proteins placed by automatic annotation (unreviewed entries).

Member: geranylgeranylglycerol-phosphate geranylgeranyltransferase (EC 2.5.1.42). Genes: ALNOE001_20340 (A0A366M9M9)
  sn-3-O-(geranylgeranyl)glycerol 1-phosphate + (2E,6E,10E)-geranylgeranyl diphosphate = 2,3-bis-O-(geranylgeranyl)-sn-glycerol 1-phosphate + diphosphate [RHEA:18109]
Member: sn-glycerol-1-phosphate dehydrogenase (EC 1.1.1.261). Genes: egsA (ALNOE001_02430, A0A366MDR7)
  sn-glycerol 1-phosphate + NADP(+) = dihydroxyacetone phosphate + NADPH + H(+) [RHEA:21416]
  sn-glycerol 1-phosphate + NAD(+) = dihydroxyacetone phosphate + NADH + H(+) [RHEA:21412]
Member: phosphoglycerol geranylgeranyltransferase (EC 2.5.1.41). Genes: ALNOE001_18700 (A0A366M8D4)
  sn-glycerol 1-phosphate + (2E,6E,10E)-geranylgeranyl diphosphate = sn-3-O-(geranylgeranyl)glycerol 1-phosphate + diphosphate [RHEA:23404]
Member: CDP-2,3-bis-(O-geranylgeranyl)-sn-glycerol synthase (EC 2.7.7.67). Genes: carS (ALNOE001_00820, A0A366MFI5)
  2,3-bis-O-(geranylgeranyl)-sn-glycerol 1-phosphate + CTP + H(+) = CDP-2,3-bis-O-(geranylgeranyl)-sn-glycerol + diphosphate [RHEA:25690]
Member. Genes: ALNOE001_18170 (A0A366M8L2)
  a 2,3-bis-O-phytanyl-sn-glycerol 1-phospholipid + 8 A = a 2,3-bis-O-(geranylgeranyl)-sn-glycerol 1-phospholipid + 8 AH2 [RHEA:64376]
  archaetidylserine + 8 AH2 = 2,3-bis-O-phytanyl-sn-glycero-3-phospho-L-serine + 8 A [RHEA:84215]
  CDP-2,3-bis-O-(geranylgeranyl)-sn-glycerol + 8 AH2 = CDP-2,3-bis-O-(phytanyl)-sn-glycerol + 8 A [RHEA:84207]
  2,3-bis-O-(phytanyl)-sn-glycerol 1-phosphate + 8 A = 2,3-bis-O-(geranylgeranyl)-sn-glycerol 1-phosphate + 8 AH2 [RHEA:64368]
